# Other glycan degradation - Actinopolyspora erythraea
KEGG pathway aey00511
Organism: Actinopolyspora erythraea (Prokaryotes > Bacteria > Actinomycetota > Actinopolyspora)
Projected from a reference pathway through KEGG orthologs, so not all of it need apply to this organism.
Only part of this genome's gene assignments is listed here.
Class: Metabolism > Glycan biosynthesis and metabolism

[Genes]
  CDG81_19530: beta-galactosidase [K01190; EC 3.2.1.23]
  CDG81_09160: beta-N-acetylhexosaminidase [K12373; EC 3.2.1.52]
